Cholesterol biosynthesis in Neopipo cinnamomea

Class: Steroid biosynthesis. Proteins placed by automatic annotation (unreviewed entries).

Member: diphosphomevalonate decarboxylase (EC 4.1.1.33). Genes: Mvd (NEOCIN_R04675, A0A7K4QP35)
  (R)-5-diphosphomevalonate + ATP = isopentenyl diphosphate + ADP + CO2 + phosphate [RHEA:23732]
Member: 7-dehydrocholesterol reductase (EC 1.3.1.21). Genes: Dhcr7 (NEOCIN_R01107, A0A7K4QW36)
  cholesterol + NADP(+) = 7-dehydrocholesterol + NADPH + H(+) [RHEA:23984]
  7-dehydrodesmosterol + NADPH + H(+) = desmosterol + NADP(+) [RHEA:46740]
Member: Delta(14)-sterol reductase (EC 1.3.1.70). Genes: Lbr (NEOCIN_R02502, A0A7K4R1U1)
  5alpha-cholest-8,14-dien-3beta-ol + NADPH + H(+) = 5alpha-cholest-8-en-3beta-ol + NADP(+) [RHEA:46456]
  4,4-dimethyl-8,14-cholestadien-3beta-ol + NADPH + H(+) = 4,4-dimethyl-5alpha-cholest-8-en-3beta-ol + NADP(+) [RHEA:46812]
  4,4-dimethyl-5alpha-cholesta-8,24-dien-3beta-ol + NADP(+) = 4,4-dimethyl-5alpha-cholesta-8,14,24-trien-3beta-ol + NADPH + H(+) [RHEA:18561]
